Organism: Physcomitrella patens
Source: MossCyc enzyme list, placed on PMN pathways by enzyme name (computationally predicted pathway/genome database)

Reaction steps:
1. L-tyrosine + dioxygen + a reduced [NADPH-hemoprotein reductase] => N-hydroxy-L-tyrosine + H2O + an oxidized [NADPH-hemoprotein reductase] + H+ (EC 1.14.13.41)
   no enzyme is linked to this step in the database
2. N-hydroxy-L-tyrosine + dioxygen + a reduced [NADPH-hemoprotein reductase] => N,N-dihydroxy-L-tyrosine + an oxidized [NADPH-hemoprotein reductase] + H2O (EC 1.14.13.41)
   no enzyme is linked to this step in the database
3. H+ + N,N-dihydroxy-L-tyrosine => (E)-4-hydroxyphenylacetaldehyde oxime + CO2 + H2O (EC 1.14.13.41)
   no enzyme is linked to this step in the database
4. (E)-4-hydroxyphenylacetaldehyde oxime => (Z)-[(4-hydroxyphenyl)acetaldehyde oxime]
   no enzyme is linked to this step in the database
5. (Z)-[(4-hydroxyphenyl)acetaldehyde oxime] => 4-hydroxyphenylacetonitrile + H2O
   no enzyme is linked to this step in the database
6. 4-hydroxyphenylacetonitrile + dioxygen + a reduced [NADPH-hemoprotein reductase] => (S)-4-hydroxymandelonitrile + H2O + an oxidized [NADPH-hemoprotein reductase] (EC 1.14.13.42)
   no enzyme is linked to this step in the database
7. UDP-α-D-glucose + (S)-4-hydroxymandelonitrile => H+ + UDP + dhurrin (EC 2.4.1.85)
   enzyme: UDP-glucose:p-hydroxymandelonitrile-O-glucosyltransferase, encoded by Pp3c20_16410

Genes (1): Pp3c20_16410

Pathway name: dhurrin biosynthesis

Identifier: PWY-861
Pathway class: Cyanogenic Glucoside Biosynthesis
Evidence in the reference record: computational

Summary (from the reference record of this pathway):
Dhurrin is a cyanogenic glucoside produced by seedlings of Sorghum bicolor. It functions as a plant defense compound. [PMID 11312134, 10585420]
